Organism: Canis familiaris

Inferred computationally, by protein orthology, from the curated human pathway; names of forms and residue numbers follow that pathway's proteins.

Steps:

Reaction 1: DEK binds TFAP2A homodimers
Inputs: TFAP2A homodimer + Homologues of DEK
Outputs: DEK:TFAP2A homodimer
Location: nucleoplasm
Where:
  TFAP2A homodimer = complex of 2 TFAP2A
  Homologues of DEK = any of DEK, LOC100688177
  DEK:TFAP2A homodimer = complex of TFAP2A homodimer, Homologues of DEK
References, PMID: 12595566
Follows, from another pathway: AP-2 (TFAP2) transcription factors form homo- and heterodimers

Genes (sub-pathways included) (20): ATAD2, CITED1, CITED2, CITED4, CREBBP, DEK, EP300, ESR1, KCTD1, KDM5B, LOC100688177, MYC, NPM1, TFAP2A, TFAP2B, TFAP2C, TFAP2D, TFAP2E, WWOX, YEATS4

Name of the pathway: Transcriptional regulation by the AP-2 (TFAP2) family of transcription factors
Reactome R-CFA-8864260; GO: regulation of transcription by RNA polymerase II (GO:0006357)

Part of: Generic Transcription Pathway
Child pathways:
- Negative regulation of activity of TFAP2 (AP-2) family transcription factors
- Activation of the TFAP2 (AP-2) family of transcription factors
- TFAP2 (AP-2) family regulates transcription of cell cycle factors
- TFAP2 (AP-2) family regulates transcription of growth factors and their receptors
- TFAP2A acts as a transcriptional repressor during retinoic acid induced cell differentiation

References, PMID: 8895516, 23382213, 9162057, 15870067, 10648798, 14744778, 26832794, 19115315, 20805990, 11694877, 12586840, 11744733, 22735262, 12072434, 1998122, 15475956, 24835590, 24469049, 19798054, 8988173, 21084835, 9850080, 9182571, 10497269, 2010091, 16420676, 7891714, 9687504, 22371483, 25114211, 21375726